Organism: Zea mays
Source: CornCyc table of 20230103 (computationally predicted pathway/genome database)

Steps:
1. β-D-fructofuranose 1,6-bisphosphate + H2O => β-D-fructofuranose 6-phosphate + phosphate (EC 3.1.3.11; location: periplasm (sensu Gram-negative Bacteria), cytosol)
   enzyme: fructose-1,6-bisphosphatase, encoded by Zm00001eb011940, Zm00001eb146750, Zm00001eb348530, Zm00001eb389720
   follows step 4
2. an [HPr protein]-Nπ-phospho-L-histidine [in] + D-glucopyranose [out] => D-glucopyranose 6-phosphate [in] + an [HPr]-L-histidine [in] (EC 2.7.1.199; location: inner membrane (sensu Gram-negative Bacteria))
   no enzyme is linked to this step in the database
3. α-D-glucose 6-phosphate <=> β-D-fructofuranose 6-phosphate (EC 5.3.1.9)
   enzyme: glucose-6-phosphate isomerase, encoded by Zm00001eb059230, Zm00001eb101090, Zm00001eb315420
4. ATP + β-D-fructofuranose 6-phosphate => H+ + ADP + β-D-fructofuranose 1,6-bisphosphate (EC 2.7.1.11)
   enzyme: 6-phosphofructokinase, encoded by Zm00001eb004990, Zm00001eb041270, Zm00001eb048390, Zm00001eb099530, Zm00001eb121310, Zm00001eb126820, Zm00001eb153830, Zm00001eb174380, Zm00001eb270890, Zm00001eb284270, Zm00001eb293530, Zm00001eb334210, Zm00001eb337520, Zm00001eb350090, Zm00001eb353260, Zm00001eb376780, Zm00001eb424620
   follows step 1
5. β-D-fructofuranose 1,6-bisphosphate <=> glycerone phosphate + D-glyceraldehyde 3-phosphate (EC 4.1.2.13)
   enzyme: fructose-bisphosphate aldolase, encoded by Zm00001eb010390, Zm00001eb085480, Zm00001eb126080, Zm00001eb144240, Zm00001eb171950, Zm00001eb188850, Zm00001eb200910, Zm00001eb334740, Zm00001eb365200, Zm00001eb386660, Zm00001eb408010
6. glycerone phosphate <=> D-glyceraldehyde 3-phosphate (EC 5.3.1.1)
   enzyme: triose-phosphate isomerase, encoded by Zm00001eb103580, Zm00001eb124410, Zm00001eb301990, Zm00001eb319770, Zm00001eb335870, Zm00001eb346020, Zm00001eb367890
7. D-glyceraldehyde 3-phosphate + phosphate + NAD+ <=> H+ + 3-phospho-D-glyceroyl phosphate + NADH (EC 1.2.1.12)
   enzyme: glyceraldehyde-3-phosphate dehydrogenase, encoded by Zm00001eb173410, Zm00001eb184000, Zm00001eb207270, Zm00001eb233140, Zm00001eb246370, Zm00001eb261430, Zm00001eb343400, Zm00001eb424120, Zm00001eb424160
   follows step 5
8. 3-phospho-D-glyceroyl phosphate + ADP <=> 3-phospho-D-glycerate + ATP (EC 2.7.2.3)
   enzyme: phosphoglycerate kinase, encoded by Zm00001eb047240, Zm00001eb150720, Zm00001eb233070, Zm00001eb291670, Zm00001eb352550
9. 3-phospho-D-glycerate <=> 2-phospho-D-glycerate (EC 5.4.2.11)
   enzyme: phosphoglycerate mutase, encoded by Zm00001eb088270, Zm00001eb170350, Zm00001eb192190, Zm00001eb194260, Zm00001eb249000, Zm00001eb266900
10. 3-phospho-D-glycerate <=> 2-phospho-D-glycerate (EC 5.4.2.12)
   enzyme: 2,3-bisphosphoglycerate-independent phosphoglycerate mutase, encoded by Zm00001eb015770, Zm00001eb123700, Zm00001eb137710, Zm00001eb149730, Zm00001eb254380, Zm00001eb276420, Zm00001eb281930, Zm00001eb368990, Zm00001eb410550, PGAM-i
   follows step 8
11. 2-phospho-D-glycerate <=> phosphoenolpyruvate + H2O (EC 4.2.1.11)
   enzyme: enolase, encoded by Zm00001eb011890, Zm00001eb026940, Zm00001eb098760, Zm00001eb134980, Zm00001eb185280, Zm00001eb270050, Zm00001eb311450, Zm00001eb357150, Zm00001eb377870, Zm00001eb397960, Zm00001eb421480, Zm00001eb421570
   follows step 9
12. H+ + phosphoenolpyruvate + ADP => pyruvate + ATP (EC 2.7.1.40)
   enzyme: pyruvate kinase, encoded by Zm00001eb024280, Zm00001eb052130, Zm00001eb060760, Zm00001eb066190, Zm00001eb128890, Zm00001eb157810, Zm00001eb168480, Zm00001eb196650, Zm00001eb301440, Zm00001eb390590, Zm00001eb406450, Zm00001eb433750
   follows step 13
13. H2O + pyruvate + ATP <=> 2 H+ + phosphate + phosphoenolpyruvate + AMP (EC 2.7.9.2)
   no enzyme is linked to this step in the database

Genes (96): Zm00001eb011940, Zm00001eb146750, Zm00001eb348530, Zm00001eb389720, Zm00001eb059230, Zm00001eb101090, Zm00001eb315420, Zm00001eb004990, Zm00001eb041270, Zm00001eb048390, Zm00001eb099530, Zm00001eb121310, Zm00001eb126820, Zm00001eb153830, Zm00001eb174380, Zm00001eb270890, Zm00001eb284270, Zm00001eb293530, Zm00001eb334210, Zm00001eb337520, Zm00001eb350090, Zm00001eb353260, Zm00001eb376780, Zm00001eb424620, Zm00001eb010390, Zm00001eb085480, Zm00001eb126080, Zm00001eb144240, Zm00001eb171950, Zm00001eb188850, Zm00001eb200910, Zm00001eb334740, Zm00001eb365200, Zm00001eb386660, Zm00001eb408010, Zm00001eb103580, Zm00001eb124410, Zm00001eb301990, Zm00001eb319770, Zm00001eb335870, Zm00001eb346020, Zm00001eb367890, Zm00001eb173410, Zm00001eb184000, Zm00001eb207270, Zm00001eb233140, Zm00001eb246370, Zm00001eb261430, Zm00001eb343400, Zm00001eb424120, Zm00001eb424160, Zm00001eb047240, Zm00001eb150720, Zm00001eb233070, Zm00001eb291670, Zm00001eb352550, Zm00001eb088270, Zm00001eb170350, Zm00001eb192190, Zm00001eb194260, Zm00001eb249000, Zm00001eb266900, Zm00001eb015770, Zm00001eb123700, Zm00001eb137710, Zm00001eb149730, Zm00001eb254380, Zm00001eb276420, Zm00001eb281930, Zm00001eb368990, Zm00001eb410550, PGAM-i, Zm00001eb011890, Zm00001eb026940, Zm00001eb098760, Zm00001eb134980, Zm00001eb185280, Zm00001eb270050, Zm00001eb311450, Zm00001eb357150, Zm00001eb377870, Zm00001eb397960, Zm00001eb421480, Zm00001eb421570, Zm00001eb024280, Zm00001eb052130, Zm00001eb060760, Zm00001eb066190, Zm00001eb128890, Zm00001eb157810, Zm00001eb168480, Zm00001eb196650, Zm00001eb301440, Zm00001eb390590, Zm00001eb406450, Zm00001eb433750

Pathway name: glycolysis I (from glucose 6-phosphate)

Identifier: GLYCOLYSIS
Synonyms: Embden-Meyerhof pathway; Embden-Meyerhof-Parnas pathway; EMP pathway; glycolysis (plastidic)
Pathway class: Glycolysis
Linked pathways: pyruvate -> pyruvate decarboxylation to acetyl CoA I -> Amino Acid Biosynthesis; 3-phospho-D-glycerate -> L-serine biosynthesis I; β-D-fructofuranose 6-phosphate -> D-allose degradation -> D-mannose degradation I -> D-sorbitol degradation II
Evidence in the reference record: experimental

Summary (from the reference record of this pathway):
General Information: The glycolysis pathway represented here is also known as the 'Embden-Meyerhof-Parnas pathway'. First identified in yeast cells and mammalian tissue, it is now also seen as the 'central' metabolic pathway in plants, and can be found, if at least in part, in all organisms. Glycolysis has evolved as a catabolic anaerobic pathway that fulfills two essential functions: i) it oxidizes hexoses to generate ATP, reductants and pyruvate, and ii) it is an amphibolic pathway (pathway that involves both catabolism and anabolism) because it can reversibly produce hexoses from various low-molecular weight molecules. The ultimate purpose of the pathway is to convert carbon in its reduced form in storage carbohydrates (e.g. glycogen, starch and simpler carbohydrates such as sucrose, D-glucose and D-galactose). In plants, glycolysis is the predominant pathway fueling respiration (see TCA cycle II (plants and fungi)) because, unlike animal mitochondria, plant mitochondria rarely respire fatty acids. In plants, this pathway occurs in two different subcellular locations: the cytosol and plastids, which are the sites of sucrose degradation III (sucrose invertase) and starch degradation I, respectively. Whereas the plastidic glycolysis pathway (this pathway) is identical to the conventional microbial glycolysis, the cytosolic pathway (see glycolysis IV (plant cytosol)) is slightly modified. These pathways can interact with one another though the action of highly selective transporters present in the inner plastid envelope. In chloroplasts in the dark, as well as in plastids of non-photosynthetic tissues, the primary function of glycolysis I (from glucose 6-phosphate) is the degradation of starch to generate carbon skeletons, reductants and ATP for anabolic pathways such as that of fatty acid biosynthesis initiation I via pyruvate decarboxylation to acetyl CoA. In the cytosol, the same products are generated from the degradation of sucrose via glycolysis IV (plant cytosol). In developing oil seeds, phosphoenoylpyruvate derived from glycolysis IV (plant cytosol) is transported from the cytosol to plastids, where it is further converted to pyruvate then acetyl-CoA to fuel fatty acid and oil biosynthesis[PMID 17892448, 17557808]. The pathway starts with β-D-glucose 6-phosphate, which is made available from a variety of sources (in the plant plastids, it results from starch degradation I). The first committed step of glycolysis is the reversible conversion of β-D-glucose 6-phosphate into β-D-fructofuranose 6-phosphate by an hexose phosphate isomerase, which changes the pyranose configuration of glucose into the furanose configuration of fructose. The second step is catalyzed by a phosphofructokinase in the presence of ATP; this step is irreversible (in the cytosol of plants, see sucrose degradation III (sucrose invertase), an alternative enzyme uses diphosphate instead of ATP). The third step is catalyzed by an aldolase which cleaves fructose 1,6-bisphosphate into interconvertable (they are keto-enol tautomers) two three-carbon fragments: D-glyceraldehyde 3-phosphate and dihydroxyacetone phosphate. The interconversion of these tautomers is facilitated by a triose phosphate isomerase. The following reaction, which adds one phosphate residue to D-glyceraldehyde 3-phosphate to form 1,3-bisphospho-D-glycerate, is freely reversible and requires NAD+ and phosphate. The next step releases one molecule of ATP during the conversion of 1,3-bisphospho-D-glycerate into 3-phospho-D-glycerate by a Mg2+-dependent glyceraldehyde-3-phosphate kinase. The next step requires little energy change and leads to the reversible transfer of a phosphate group from the 3- to the 2-hydroxyl group of glycerate, leading to the formation of 2-phospho-D-glycerate. The removal of a molecule of water by an enolase in the presence of Mg2+ converts 2-phospho-D-glycerate into phosphoenolpyruvate (PEP). The final step of glycolysis involves the ketolization of PEP to pyruvate by a pyruvate kinase, leading to the release of a molecule of ATP. Note on the sucrose-starch relationship: Sucrose and starch biosyntheses are compartmentalized. Sucrose is synthesized in the cytosol, whereas starch is produced in the plastids. The two metabolic route intersect however at the level of 3-phospho-D-glycerate, which can be translocated across the chloroplast membrane via a 3PGA/Pi translocator.
